Organism: Piscinibacter aquaticus. Proteins placed by automatic annotation (unreviewed entries).

Sub-pathway: (S)-tetrahydrodipicolinate from L-aspartate
Step 3 of 4: 4-hydroxy-tetrahydrodipicolinate synthase (EC 4.3.3.7). Genes: dapA (FSC37_06860, A0A5C6U250)
  L-aspartate 4-semialdehyde + pyruvate = (2S,4S)-4-hydroxy-2,3,4,5-tetrahydrodipicolinate + H2O + H(+) [RHEA:34171]
Step 4 of 4: 4-hydroxy-tetrahydrodipicolinate reductase (EC 1.17.1.8). Genes: dapB (FSC37_18795, A0A5C6U5J7)
  (S)-2,3,4,5-tetrahydrodipicolinate + NAD(+) + H2O = (2S,4S)-4-hydroxy-2,3,4,5-tetrahydrodipicolinate + NADH + H(+) [RHEA:35323]
  (S)-2,3,4,5-tetrahydrodipicolinate + NADP(+) + H2O = (2S,4S)-4-hydroxy-2,3,4,5-tetrahydrodipicolinate + NADPH + H(+) [RHEA:35331]

Sub-pathway: L-lysine from DL-2,6-diaminopimelate
Step 1 of 1: diaminopimelate decarboxylase (EC 4.1.1.20). Genes: lysA (FSC37_14525, A0A5C6U204)
  meso-2,6-diaminopimelate + H(+) = L-lysine + CO2 [RHEA:15101]

Sub-pathway: LL-2,6-diaminopimelate from (S)-tetrahydrodipicolinate (succinylase route)
Step 3 of 3: succinyl-diaminopimelate desuccinylase (EC 3.5.1.18). Genes: FSC37_03850 (A0A5C6U1B4)
  N-succinyl-(2S,6S)-2,6-diaminopimelate + H2O = (2S,6S)-2,6-diaminopimelate + succinate [RHEA:22608]

Pathway: L-lysine biosynthesis via DAP pathway (amino-acid biosynthesis) in Piscinibacter aquaticus.
